DNA replication in Hufsiella arboris

Class: Genetic information processing. Proteins placed by automatic annotation (unreviewed entries).

Member: ribonucleoside-diphosphate reductase (EC 1.17.4.1). Genes: GS399_07660 (A0A7K1Y8E6), GS399_07665 (A0A7K1Y9W0)
  a 2'-deoxyribonucleoside 5'-diphosphate + [thioredoxin]-disulfide + H2O = a ribonucleoside 5'-diphosphate + [thioredoxin]-dithiol [RHEA:23252]
